KBase model GCF_000019365.1: Tryptophan metabolism
Organism: Methylobacterium sp. 4-46
4 reactions and 4 genes.
The model file names no subsystems; reactions are grouped by the subsystem or pathway that their identifiers have in BiGG, VMH, KEGG or MetaCyc, so a group may be only a fragment of its pathway.

reaction | equation | compartment | EC | gene rule | PMID
rxn00484_c0: L-Tryptophan decarboxy-lyase | L-Tryptophan + H+ -> CO2 + Tryptamine | cytosol | 4.1.1.105, 4.1.1.28 | M446_RS09235 | -
rxn00473_c0: L-tryptophan indole-lyase (deaminating; pyruvate-forming) | H2O + L-Tryptophan -> NH3 + Pyruvate + indol | cytosol | 4.1.99.1 | M446_RS00485 | -
rxn01450_c0: 3-(indol-3-yl)pyruvate carboxy-lyase [(2-indol-3-yl)acetaldehyde-forming] | H+ + Indolepyruvate -> CO2 + Indoleacetaldehyde | cytosol | 4.1.1.43, 4.1.1.74 | M446_RS09235 | -
rxn02222_c0: Indole-3-acetamide amidohydrolase | H2O + Indole-3-acetamide -> NH3 + Indoleacetate | cytosol | 3.5.1.4 | M446_RS02945 and M446_RS25130 | -

Genes: M446_RS09235, M446_RS00485, M446_RS02945, M446_RS25130